AGORA2 Bifidobacterium adolescentis ERR1203960, a genome-scale metabolic model of Bifidobacterium adolescentis ERR1203960: subsystems with one or two reactions

Aminobenzoate degradation
1. 4-Nitrophenyl phosphate phosphohydrolase (4NTPPH2), EC 3.1.3.1, 3.1.3.2, 3.1.3.41
   4-nitrophenyl phosphate(2-) + H2O → H+ + phosphate + 4-Hydroxynitrobenzene, p-Nitrophenol  (cytosol)
   Genes: ERR1203960.contigs.RAST.CDS.147

Fatty acid oxidation
1. Acetyl Coenzyme A Acp Transacylase (ACOATA), EC 2.3.1.38
   acyl carrier protein + Acetyl-CoA ⇌ Acetyl-ACP + CoA  (cytosol)
2. Malonyl Coenzyme A-Acp Transacylase (MCOATA), EC 2.3.1.85
   acyl carrier protein + Malonyl-CoA ⇌ CoA + Malonyl-[acyl-carrier protein]  (cytosol)

Biotin metabolism
1. biotin-carboxyl-carrier-protein:carbon-dioxide ligase (ADP-forming) (BTNCLi)
   Holocarboxylase (biotin covalent bound to Lys residue of apoC) + ATP + Bicarbonate → ADP + Carboxybiotin-carboxyl-carrier protein + H+ + phosphate  (cytosol)
   Genes: unknown gene and (ERR1203960.contigs.RAST.CDS.848 or ERR1203960.contigs.RAST.CDS.1064) and (ERR1203960.contigs.RAST.CDS.848 or ERR1203960.contigs.RAST.CDS.1064) and unknown gene

Benzoate degradation
1. 4-carboxymuconolactone decarboxylase (CMLDC), EC 4.1.1.44
   2-Carboxy-2,5-dihydro-5-oxofuran-2-acetate + H+ → 5-Oxo-4,5-dihydrofuran-2-acetate + CO2  (cytosol)
   Genes: ERR1203960.contigs.RAST.CDS.1236 or ERR1203960.contigs.RAST.CDS.1368 or ERR1203960.contigs.RAST.CDS.1261

Pyrimidine catabolism
1. DUTP Diphosphatase (DUTPDP), EC 3.6.1.-, 3.6.1.23, 3.6.1.9
   dUTP + H2O → dUMP + H+ + Diphosphate  (cytosol)
   Genes: ERR1203960.contigs.RAST.CDS.1613

Nucleotide sugar metabolism
1. Glucose-1-Phosphate Thymidylyltransferase (G1PTT), EC 2.7.7.24
   dTTP + D-Glucose 1-phosphate + H+ → dTDP-glucose(2-) + Diphosphate  (cytosol)
   Genes: ERR1203960.contigs.RAST.CDS.239 or ERR1203960.contigs.RAST.CDS.50
2. DTDPglucose 4, 6-Dehydratase (TDPGDH), EC 4.2.1.46
   dTDP-glucose(2-) → dTDP-4-dehydro-6-deoxy-alpha-D-glucose(2-) + H2O  (cytosol)
   Genes: ERR1203960.contigs.RAST.CDS.52 or ERR1203960.contigs.RAST.CDS.268

Lipopolysaccharide biosynthesis
1. Glucosyltransferase IV, reversible (GLCTR4r), EC 2.4.1.-
   phosphate + Sucrose ⇌ D-Fructose + D-Glucose 1-phosphate  (cytosol)
   Genes: ERR1203960.contigs.RAST.CDS.851
2. dTDP-4-dehydrorhamnose reductase, reversible (TDPDRRr), EC 1.1.1.133
   dTDP-4-dehydro-6-deoxy-L-mannose(2-) + H+ + NADPH ⇌ dTDP-L-rhamnose + NADP+  (cytosol)
   Genes: ERR1203960.contigs.RAST.CDS.51

tRNA Charging
1. glutamyl-tRNA reductase (GLUTRR), EC 1.2.1.70
   L-Glutamyl-tRNA(Glu) + H+ + NADPH → L-Glutamate 1-semialdehyde + NADP+ + tRNA (Glu)  (cytosol)
2. Glutamyl-tRNA synthetase (GLUTRS), EC 6.1.1.17
   ATP + L-glutamate + tRNA (Glu) → AMP + L-Glutamyl-tRNA(Glu) + Diphosphate  (cytosol)
   Genes: ERR1203960.contigs.RAST.CDS.980

Tetrahydrobiopterin metabolism
1. GTP Cyclohydrolase I (GTPCI), EC 3.5.4.16
   GTP + H2O → 7,8-dihydroneopterin 3-triphosphate(4-) + Formate + H+  (cytosol)
   Genes: ERR1203960.contigs.RAST.CDS.503

Miscellaneous
1. Carboxylic Acid Dissociation (H2CO3D), EC 4.2.1.1
   CO2 + H2O ⇌ H+ + Bicarbonate  (cytosol)
   Genes: ERR1203960.contigs.RAST.CDS.785

Glyoxylate and dicarboxylate metabolism
1. lacaldehyde reductase (S-propane-1,2-diol forming) (LCARS), EC 1.1.1.77
   H+ + (S)-lactaldehyde + NADH ⇌ (S)-propane-1,2-diol + NAD+  (cytosol)
   Genes: ERR1203960.contigs.RAST.CDS.496
2. Phosphoglycolate Phosphatase (PGLYCP), EC 3.1.3.18
   2-phosphonatoglycolate(3-) + H2O → glycolate + phosphate  (cytosol)
   Genes: ERR1203960.contigs.RAST.CDS.1328

Oxidative phosphorylation
1. Inorganic Diphosphatase (PPA), EC 3.6.1.1
   H2O + Diphosphate → H+ + 2 phosphate  (cytosol)
   Genes: ERR1203960.contigs.RAST.CDS.315

Lipoate metabolism
1. RE1944 (RE1944C), EC 2.3.1.65
   ATP + Lipoate ⇌ lipoyl-AMP(1-) + Diphosphate  (cytosol)
   Genes: ERR1203960.contigs.RAST.CDS.219

ROS detoxification
1. hydrogen peroxide reductase (thioredoxin) (THIORDXi), EC 1.11.1.7
   Hydrogen peroxide + Reduced thioredoxin → 2 H2O + Oxidized thioredoxin  (cytosol)
   Genes: ERR1203960.contigs.RAST.CDS.232

Sulfur metabolism
1. Thioredoxin reductase (EC 1.8.1.9) (TRDRr)
   H+ + NADPH + Oxidized thioredoxin ⇌ NADP+ + Reduced thioredoxin  (cytosol)
   Genes: ERR1203960.contigs.RAST.CDS.765